L-leucine degradation in Muntiacus reevesi

Class: Amino-acid degradation. Proteins placed by automatic annotation (unreviewed entries).

Sub-pathway: (S)-3-hydroxy-3-methylglutaryl-CoA from 3-isovaleryl-CoA
Step 1 of 3: isovaleryl-CoA dehydrogenase (EC 1.3.8.4); short-chain acyl-CoA dehydrogenase (EC 1.3.8.1). Genes: FD755_013187 (A0A5N3XKU2)
  3-methylbutanoyl-CoA + oxidized [electron-transfer flavoprotein] + H(+) = 3-methylbut-2-enoyl-CoA + reduced [electron-transfer flavoprotein] [RHEA:12276]
  butanoyl-CoA + oxidized [electron-transfer flavoprotein] + H(+) = (2E)-butenoyl-CoA + reduced [electron-transfer flavoprotein] [RHEA:24004]
  hexanoyl-CoA + oxidized [electron-transfer flavoprotein] + H(+) = (2E)-hexenoyl-CoA + reduced [electron-transfer flavoprotein] [RHEA:43464]
  pentanoyl-CoA + oxidized [electron-transfer flavoprotein] + H(+) = (2E)-pentenoyl-CoA + reduced [electron-transfer flavoprotein] [RHEA:43456]
Step 2 of 3: methylcrotonoyl-CoA carboxylase (EC 6.4.1.4). Genes: FD755_018596 (A0A5N3X648)
  3-methylbut-2-enoyl-CoA + hydrogencarbonate + ATP = 3-methyl-(2E)-glutaconyl-CoA + ADP + phosphate + H(+) [RHEA:13589]
